A KEGG organism pathway
Organism: Mannheimia granulomatis (Prokaryotes > Bacteria > other Gammaproteobacteria > Mannheimia)
The steps and any description are KEGG's general ones. This genome's genes are matched to them by orthology.
Only part of this genome's gene assignments is listed here.

[Genes]
* ligA (A4G16_00815): DNA ligase (NAD+) [K01972; EC 6.5.1.2]
* A4G16_02075: DNA polymerase III subunit gamma/tau [K02343; EC 2.7.7.7]
* A4G16_02415: single-stranded DNA-binding protein [K03111]
* A4G16_09475: DNA mismatch repair protein MutS [K03555]
* xseA (A4G16_03070): exodeoxyribonuclease VII large subunit [K03601; EC 3.1.11.6]

This pathway is Mismatch repair - Mannheimia granulomatis.
KEGG pathway mgra03430
Class: Genetic Information Processing > Replication and repair
